Organism: Brevibacillus laterosporus. Proteins placed by automatic annotation (unreviewed entries).

Sub-pathway: N(2)-acetyl-L-ornithine from L-glutamate
Step 2 of 4: acetylglutamate kinase (EC 2.7.2.8). Genes: argB (EEL30_03770, A0A518V3J6)
  N-acetyl-L-glutamate + ATP = N-acetyl-L-glutamyl 5-phosphate + ADP [RHEA:14629]
Step 3 of 4: N-acetyl-gamma-glutamyl-phosphate reductase (EC 1.2.1.38). Genes: argC (EEL30_03775, A0A518V3J0)
  N-acetyl-L-glutamate 5-semialdehyde + phosphate + NADP(+) = N-acetyl-L-glutamyl 5-phosphate + NADPH + H(+) [RHEA:21588]
Step 4 of 4: acetylornithine transaminase (EC 2.6.1.11). Genes: argD (EEL30_03765, A0A518V3J4)
  N(2)-acetyl-L-ornithine + 2-oxoglutarate = N-acetyl-L-glutamate 5-semialdehyde + L-glutamate [RHEA:18049]

Sub-pathway: carbamoyl phosphate from bicarbonate
Step 1 of 1: carbamoyl-phosphate synthase (glutamine-hydrolyzing) (EC 6.3.5.5). Genes: carA (EEL30_03760, A0A518V3J3), carA (EEL30_24250, A0A518VDQ4)
  hydrogencarbonate + L-glutamine + 2 ATP + H2O = carbamoyl phosphate + L-glutamate + 2 ADP + phosphate + 2 H(+) [RHEA:18633]
  L-glutamine + H2O = L-glutamate + NH4(+) [RHEA:15889]
Step 1 of 1: carbamoyl-phosphate synthase (glutamine-hydrolyzing) (EC 6.3.5.5); carbamoyl-phosphate synthase (ammonia) (EC 6.3.4.16). Genes: carB (EEL30_03755, A0A518V3J2), carB (EEL30_24245, A0A518VDR3)
  hydrogencarbonate + L-glutamine + 2 ATP + H2O = carbamoyl phosphate + L-glutamate + 2 ADP + phosphate + 2 H(+) [RHEA:18633]
  hydrogencarbonate + NH4(+) + 2 ATP = carbamoyl phosphate + 2 ADP + phosphate + 2 H(+) [RHEA:18029]

Sub-pathway: L-arginine from L-ornithine and carbamoyl phosphate
Step 2 of 3: argininosuccinate synthase (EC 6.3.4.5). Genes: argG (EEL30_03745, A0A502II84)
  L-citrulline + L-aspartate + ATP = 2-(N(omega)-L-arginino)succinate + AMP + diphosphate + H(+) [RHEA:10932]
Step 3 of 3: argininosuccinate lyase (EC 4.3.2.1). Genes: argH (EEL30_03740, A0A518V3J7), argH (EEL30_25115, A0A518VE77)
  2-(N(omega)-L-arginino)succinate = fumarate + L-arginine [RHEA:24020]

Not placed at a step:
Other members. Genes: argR (EEL30_15445, A0A502HUV8)

Pathway: L-arginine biosynthesis (amino-acid biosynthesis) in Brevibacillus laterosporus.
